Glycerol degradation via glycerol kinase pathway in Dictyobacter alpinus

Class: Polyol metabolism. Proteins placed by automatic annotation (unreviewed entries).

Sub-pathway: sn-glycerol 3-phosphate from glycerol
Step 1 of 1: glycerol kinase (EC 2.7.1.30). Genes: glpK2_1 (KDA_29550, A0A402B7X2), glpK2_2 (KDA_64660, A0A402BIC1)
  glycerol + ATP = sn-glycerol 3-phosphate + ADP + H(+) [RHEA:21644]
